A KEGG organism pathway
Organism: Microcystis aeruginosa (Prokaryotes > Bacteria > Cyanobacteriota > Microcystis)
The steps and any description are KEGG's general ones. This genome's genes are matched to them by orthology.

Reactions:
- Anthraniloyl-CoA => 2-Methylquinolin-4-ol. Anthraniloyl-CoA + 2 Malonyl-CoA <=> 2-Methylquinolin-4-ol + 3 CO2 + 3 CoA (R12049, EC 2.3.1.-). Catalysed by acyl carrier protein: acpP (MAE_14950).
- Prephenate => 3-[(4R)-4-Hydroxycyclohexa-1,5-dien-1-yl]-2-oxopropanoate. Prephenate <=> 3-[(4R)-4-Hydroxycyclohexa-1,5-dien-1-yl]-2-oxopropanoate + CO2 (R10934, EC 4.1.1.100). Catalysed by prephenate decarboxylase: MAE_56560.

Name of this pathway: Biosynthesis of various antibiotics - Microcystis aeruginosa
KEGG pathway mar00998
Class: Metabolism > Biosynthesis of other secondary metabolites
